# Benzoate degradation - Shewanella carassii
KEGG pathway scaa00362
Organism: Shewanella carassii (Prokaryotes > Bacteria > other Gammaproteobacteria > Shewanella)
The steps and any description are KEGG's general ones. This genome's genes are matched to them by orthology.
Only part of this genome's gene assignments is listed here.
Class: Metabolism > Xenobiotics biodegradation and metabolism

[Reactions]
- Cyclohexane-1-carboxylate => trans-4-Hydroxycyclohexanecarboxylate. Cyclohexane-1-carboxylate + 2 Reduced ferredoxin + Oxygen + 2 H+ <=> trans-4-Hydroxycyclohexanecarboxylate + 2 Oxidized ferredoxin + H2O (R13327, EC 1.14.15.40). Catalysed by ferredoxin, 2Fe-2S: fdx (TUM17387_15050).
- 3-Oxoadipyl-CoA => Succinyl-CoA + Acetyl-CoA. Succinyl-CoA + Acetyl-CoA <=> CoA + 3-Oxoadipyl-CoA (R00829, EC 2.3.1.16). Catalysed by acetyl-CoA acyltransferase: fadA (TUM17387_00130), fadI (TUM17387_24310).
- 3-Hydroxypimeloyl-CoA => 3-Oxopimeloyl-CoA. 3-Hydroxypimeloyl-CoA + NAD+ <=> 3-Oxopimeloyl-CoA + NADH + H+ (R05305, EC 1.1.1.35). Catalysed by 3-hydroxyacyl-CoA dehydrogenase / enoyl-CoA hydratase / 3-hydroxybutyryl-CoA epimerase: fadJ (TUM17387_24300); 3-hydroxyacyl-CoA dehydrogenase / enoyl-CoA hydratase / 3-hydroxybutyryl-CoA epimerase / enoyl-CoA isomerase: fadB (TUM17387_00140).
- 3-Oxopimeloyl-CoA => Glutaryl-CoA. 3-Oxopimeloyl-CoA + CoA <=> Glutaryl-CoA + Acetyl-CoA (R05586, EC 2.3.1.16). Catalysed by acetyl-CoA acyltransferase: fadA, fadI.
- Glutaryl-CoA => Crotonoyl-CoA. Glutaryl-CoA + Electron-transferring flavoprotein <=> Crotonoyl-CoA + Reduced electron-transferring flavoprotein + CO2 (R02488, EC 1.3.8.6). Catalysed by glutaryl-CoA dehydrogenase: TUM17387_09500.
- Crotonoyl-CoA => (S)-3-Hydroxybutanoyl-CoA. (S)-3-Hydroxybutanoyl-CoA <=> Crotonoyl-CoA + H2O (R03026, EC 4.2.1.17). Catalysed by 3-hydroxyacyl-CoA dehydrogenase / enoyl-CoA hydratase / 3-hydroxybutyryl-CoA epimerase: fadJ; 3-hydroxyacyl-CoA dehydrogenase / enoyl-CoA hydratase / 3-hydroxybutyryl-CoA epimerase / enoyl-CoA isomerase: fadB.
- (S)-3-Hydroxybutanoyl-CoA => Acetoacetyl-CoA. (S)-3-Hydroxybutanoyl-CoA + NADP+ <=> Acetoacetyl-CoA + NADPH + H+ (R01976, EC 1.1.1.157). Catalysed by 3-hydroxybutyryl-CoA dehydrogenase: hbd (TUM17387_14590).
- Acetoacetyl-CoA => Acetyl-CoA. 2 Acetyl-CoA <=> CoA + Acetoacetyl-CoA (R00238, EC 2.3.1.16, 2.3.1.9). Catalysed by acetyl-CoA C-acetyltransferase: ivdA (TUM17387_25900); acetyl-CoA acyltransferase: fadA, fadI.
- Glutaconyl-1-CoA => Crotonoyl-CoA. Glutaconyl-1-CoA <=> Crotonoyl-CoA + CO2 (R03028, EC 1.3.8.6, 7.2.4.5). Catalysed by carboxybiotin decarboxylase: TUM17387_27270.
